Organism: Sinocyclocheilus anshuiensis. Proteins placed by automatic annotation (unreviewed entries).

Member: alkylglycerone-phosphate synthase (EC 2.5.1.26). Genes: LOC107671268 (A0A671PUG6), agps (A0A671Q3N4)
  a long chain fatty alcohol + a 1-acylglycerone 3-phosphate = a 1-O-alkylglycerone 3-phosphate + a long-chain fatty acid + H(+) [RHEA:36171]
Member: alkylglycerone-phosphate synthase (EC 2.5.1.26). Genes: LOC107671268 (A0A671PX49), agps (A0A671PZ11)
  a long chain fatty alcohol + a 1-acylglycerone 3-phosphate = a 1-O-alkylglycerone 3-phosphate + a long-chain fatty acid + H(+) [RHEA:36171]
  1-hexadecanoylglycerone 3-phosphate + hexadecan-1-ol = 1-O-hexadecylglycerone 3-phosphate + hexadecanoate + H(+) [RHEA:40659]
  1-hexadecanoylglycerone 3-phosphate + a long-chain fatty acid = a 1-acylglycerone 3-phosphate + hexadecanoate [RHEA:40727]
Member: alkylglycerone-phosphate synthase (EC 2.5.1.26). Genes: LOC107671268 (A0A671PU06), agps (A0A671PZ44)
  a long chain fatty alcohol + a 1-acylglycerone 3-phosphate = a 1-O-alkylglycerone 3-phosphate + a long-chain fatty acid + H(+) [RHEA:36171]
  1-hexadecanoylglycerone 3-phosphate + a long-chain fatty acid = a 1-acylglycerone 3-phosphate + hexadecanoate [RHEA:40727]
  1-hexadecanoylglycerone 3-phosphate + hexadecan-1-ol = 1-O-hexadecylglycerone 3-phosphate + hexadecanoate + H(+) [RHEA:40659]

Pathway: ether lipid biosynthesis (glycerolipid metabolism) in Sinocyclocheilus anshuiensis.
